Tetrahydrofolate interconversion in Pseudooceanicola pacificus

Class: One-carbon metabolism. Proteins placed by automatic annotation (unreviewed entries).

Member: glycine hydroxymethyltransferase (EC 2.1.2.1); D-alanine 2-hydroxymethyltransferase (EC 2.1.2.7). Genes: glyA (GLS40_06835, A0A844W3U5)
  (6R)-5,10-methylene-5,6,7,8-tetrahydrofolate + glycine + H2O = (6S)-5,6,7,8-tetrahydrofolate + L-serine [RHEA:15481]
  (6R)-5,10-methylene-5,6,7,8-tetrahydrofolate + D-alanine + H2O = 2-methylserine + (6S)-5,6,7,8-tetrahydrofolate [RHEA:10064]
Member: methylenetetrahydrofolate reductase (NADH) (EC 1.5.1.54); methylenetetrahydrofolate reductase [NAD(P)H] (EC 1.5.1.20). Genes: metF (GLS40_06235, A0A844W3G6)
  (6S)-5-methyl-5,6,7,8-tetrahydrofolate + NAD(+) = (6R)-5,10-methylene-5,6,7,8-tetrahydrofolate + NADH + H(+) [RHEA:19821]
